Organism: Bacillus gobiensis. Proteins placed by automatic annotation (unreviewed entries).

Member: diglucosyl diacylglycerol synthase (1,6-linking) (EC 2.4.1.315). Genes: ugtP (AM592_06905, A0A0M4FIZ7)
  a 1,2-diacyl-sn-glycerol + UDP-alpha-D-glucose = a 1,2-diacyl-3-O-(beta-D-glucopyranosyl)-sn-glycerol + UDP + H(+) [RHEA:17285]
  a 1,2-diacyl-3-O-(beta-D-glucopyranosyl)-sn-glycerol + UDP-alpha-D-glucose = a 1,2-diacyl-3-O-(beta-D-Glc-(1->6)-beta-D-Glc)-sn-glycerol + UDP + H(+) [RHEA:39031]
  a 1,2-diacyl-3-O-(beta-D-Glc-(1->6)-beta-D-Glc)-sn-glycerol + UDP-alpha-D-glucose = a 1,2-diacyl-3-O-(beta-D-Glc-(1->6)-beta-D-Glc-(1->6)-beta-D-Glc)-sn-glycerol + UDP + H(+) [RHEA:39027]

Pathway: diglucosyl-diacylglycerol biosynthesis (glycolipid metabolism) in Bacillus gobiensis.
